Chorismate biosynthesis in Tessaracoccus oleiagri

Class: Metabolic intermediate biosynthesis. Proteins placed by automatic annotation (unreviewed entries).

Sub-pathway: chorismate from D-erythrose 4-phosphate and phosphoenolpyruvate
Step 1 of 7: 3-deoxy-7-phosphoheptulonate synthase (EC 2.5.1.54). Genes: SAMN04488242_1920 (A0A1G9L0K0)
  D-erythrose 4-phosphate + phosphoenolpyruvate + H2O = 7-phospho-2-dehydro-3-deoxy-D-arabino-heptonate + phosphate [RHEA:14717]
Step 2 of 7: 3-dehydroquinate synthase (EC 4.2.3.4). Genes: aroB (SAMN04488242_2525, A0A1G9MBJ3)
  7-phospho-2-dehydro-3-deoxy-D-arabino-heptonate = 3-dehydroquinate + phosphate [RHEA:21968]
Step 3 of 7: 3-dehydroquinate dehydratase (EC 4.2.1.10). Genes: aroQ (SAMN04488242_1265, A0A1G9JIF0)
  3-dehydroquinate = 3-dehydroshikimate + H2O [RHEA:21096]
Step 4 of 7: shikimate dehydrogenase (NADP(+)) (EC 1.1.1.25). Genes: SAMN04488242_2522 (A0A1G9MB88)
  shikimate + NADP(+) = 3-dehydroshikimate + NADPH + H(+) [RHEA:17737]
Step 5 of 7: shikimate kinase (EC 2.7.1.71). Genes: aroK (SAMN04488242_2524, A0A1G9MBR3)
  shikimate + ATP = 3-phosphoshikimate + ADP + H(+) [RHEA:13121]
Step 6 of 7: 3-phosphoshikimate 1-carboxyvinyltransferase (EC 2.5.1.19). Genes: aroA (SAMN04488242_2401, A0A1G9LYQ4)
  3-phosphoshikimate + phosphoenolpyruvate = 5-O-(1-carboxyvinyl)-3-phosphoshikimate + phosphate [RHEA:21256]
Step 7 of 7: chorismate synthase (EC 4.2.3.5). Genes: aroC (SAMN04488242_2523, A0A1G9MB98)
  5-O-(1-carboxyvinyl)-3-phosphoshikimate = chorismate + phosphate [RHEA:21020]
